One subsystem of 1851429.3 (emmamglass/ProbioticsAndWomensHealth), a genome-scale metabolic model of Christensenella intestinihominis: 16 reactions and 55 genes.
The model file names no subsystems; reactions are grouped by the subsystem or pathway that their identifiers have in BiGG, VMH, KEGG or MetaCyc, so a group may be only a fragment of its pathway.
The model names genes by KEGG entries, such as pcib:F9282_09580. These are probably homologs, not this organism's own genes.

1. Ribokinase, EC 2.7.1.15
   D-Ribose + ATP ⇌ ribose-5-phosphate + ADP + H+  (cytosol)
   Genes: pcib:F9282_09580 or cmiu:B1H56_06480 or cmiu:B1H56_13500 or mpd:MCP_1262 or sera:Ser39006_001455 or cmiu:B1H56_10335 or thq:T2812B_09120 or pvg:CRN77_12695 or pvl:AOB99_08105 or smr:Smar_0007 or ncv:NCAV_0152 or vga:BSQ33_03655 or cmiu:B1H56_02690 or mbj:KQ51_01759 or hals:D7D81_05775

2. 5-phosphoribose isomerase, EC 5.3.1.6
   ribose-5-phosphate ⇌ D-Ribulose5-phosphate  (cytosol)
   Genes: dca:Desca_2643 or cmiu:B1H56_00190 or clb:Clo1100_2826 or csci:HDCHBGLK_01732

3. Erythrose-4-Phosphate Epimerase, EC 5.1.3.1
   D-Ribulose5-phosphate ⇌ D-Xylulose5-phosphate  (cytosol)
   Genes: cmiu:B1H56_04195

4. Transketolase, EC 2.2.1.1
   alpha-D-Ribose 5-phosphate + D-Xylulose5-phosphate ⇌ Glyceraldehyde3-phosphate + Sedoheptulose7-phosphate  (cytosol)
   Genes: cmiu:B1H56_13905 or cpas:Clopa_0950 or cmiu:B1H56_12495 or cpas:Clopa_0951 or cmiu:B1H56_08555 or cmiu:B1H56_01675 or cmiu:B1H56_01680

5. Transaldolase, EC 2.2.1.2
   Glyceraldehyde3-phosphate + Sedoheptulose7-phosphate ⇌ D-fructose-6-phosphate + D-Erythrose4-phosphate  (cytosol)
   Genes: dtu:Dtur_0485 or cmiu:B1H56_11990

6. D-Fructose 6-phosphate:D-glyceraldehyde-3-phosphate glycolaldehyde transferase, EC 2.2.1.1
   D-Xylulose5-phosphate + D-Erythrose4-phosphate ⇌ 6-O-phosphonato-beta-D-fructofuranose + Glyceraldehyde3-phosphate  (cytosol)
   Genes: cmiu:B1H56_13905 or cpas:Clopa_0950 or cmiu:B1H56_12495 or cpas:Clopa_0951 or cmiu:B1H56_08555 or cmiu:B1H56_01675 or cmiu:B1H56_01680

7. 2-Deoxy-D-Ribose-5-Phosphate Acetaldehyde-Lyase (D-Glyceraldehyde-3-Phosphate-Forming), EC 4.1.2.4
   deoxyribose-5-phosphate ⇌ Acetaldehyde + Glyceraldehyde3-phosphate  (cytosol)
   Genes: tid:Thein_0176 or cmiu:B1H56_11640 or cmiu:B1H56_09985 or cmiu:B1H56_06475 or cmiu:B1H56_06465 or cmiu:B1H56_10330 or cmiu:B1H56_13450 or cmiu:B1H56_13445 or cmiu:B1H56_09980 or cmiu:B1H56_07710 or cmiu:B1H56_06470

8. 2-Dehydro-3-Deoxy-D-Gluconate-6-Phosphate D-Glyceraldehyde-3-Phosphate-Lyase, EC 4.1.2.-, 4.1.2.14
   2-Keto-3-deoxy-6-phosphogluconate ⇌ Pyruvate + Glyceraldehyde3-phosphate  (cytosol)
   Genes: sbh:SBI_00451 or cmiu:B1H56_03065

9. D-Arabino-Hex-3-Ulose-6-Phosphate Isomerase, EC 5.3.1.27
   D-arabino-6-Phospho-hex-3-ulose ⇌ 6-O-phosphonato-beta-D-fructofuranose  (cytosol)
   Genes: str:Sterm_3836 or cmiu:B1H56_11565

10. Phosphogluconate Dehydrogenase (Decarboxylating), EC 1.1.1.351, 1.1.1.44
   6-Phospho-D-gluconate + NADP ⇌ NADPH + CO2 + D-Ribulose5-phosphate  (cytosol)
   Genes: rbar:AWN76_005350 or snu:SPNA45_01674

11. D-Arabino-Hex-3-Ulose-6-Phosphate Formaldehyde-Lyase (D-Ribulose-5-Phosphate-Forming), EC 4.1.2.43
   Formaldehyde + D-Ribulose5-phosphate ⇌ D-arabino-6-Phospho-hex-3-ulose  (cytosol)
   Genes: cmiu:B1H56_12255

12. 5-phosphoribose pyrophosphorylase, EC 2.7.6.1
   ATP + ribose-5-phosphate ⇌ AMP + H+ + PRPP  (cytosol)
   Genes: cmiu:B1H56_08820

13. Deoxyribokinase, EC 2.7.1.15
   deoxyribose-5-phosphate + ADP + H+ ⇌ Thyminose + ATP  (cytosol)
   Genes: pcib:F9282_09580 or cmiu:B1H56_06480 or cmiu:B1H56_13500 or mpd:MCP_1262 or sera:Ser39006_001455 or cmiu:B1H56_10335 or thq:T2812B_09120 or pvg:CRN77_12695 or pvl:AOB99_08105 or smr:Smar_0007 or ncv:NCAV_0152 or vga:BSQ33_03655 or cmiu:B1H56_02690 or mbj:KQ51_01759 or hals:D7D81_05775

14. ATP:(R)-glycerate 2-phosphotransferase, EC 2.7.1.-, 2.7.1.165, 2.7.1.31
   Glycerate + ATP ⇌ 2-Phospho-D-glycerate + ADP + H+  (cytosol)
   Genes: cmiu:B1H56_00510 or caer:CSV91_07250

15. Phosphoglucomutase, EC 5.4.2.2, 5.4.2.7
   Ribose 1-phosphate ⇌ alpha-D-Ribose 5-phosphate  (cytosol)
   Genes: salx:SALLE_v1c03860 or cmiu:B1H56_02750

16. ATP:2-dehydro-3-deoxy-D-gluconate 6-phosphotransferase, EC 2.7.1.45
   ATP + 2-keto-3-deoxygluconate ⇌ 2-Dehydro-3-deoxy-D-galactonate 6-phosphate + ADP + H+  (cytosol)
   Genes: sphy:CHN51_08290 or cmiu:B1H56_02385 or gry:D7I44_08885

Genes: dtu:Dtur_0485, cmiu:B1H56_11990, pcib:F9282_09580, cmiu:B1H56_06480, cmiu:B1H56_13500, mpd:MCP_1262, sera:Ser39006_001455, cmiu:B1H56_10335, thq:T2812B_09120, pvg:CRN77_12695, pvl:AOB99_08105, smr:Smar_0007, ncv:NCAV_0152, vga:BSQ33_03655, cmiu:B1H56_02690, mbj:KQ51_01759, hals:D7D81_05775, tid:Thein_0176, cmiu:B1H56_11640, cmiu:B1H56_09985, cmiu:B1H56_06475, cmiu:B1H56_06465, cmiu:B1H56_10330, cmiu:B1H56_13450, cmiu:B1H56_13445, cmiu:B1H56_09980, cmiu:B1H56_07710, cmiu:B1H56_06470, cmiu:B1H56_04195, cmiu:B1H56_00510, caer:CSV91_07250, cmiu:B1H56_13905, cpas:Clopa_0950, cmiu:B1H56_12495, cpas:Clopa_0951, cmiu:B1H56_08555, cmiu:B1H56_01675, cmiu:B1H56_01680, sbh:SBI_00451, cmiu:B1H56_03065, dca:Desca_2643, cmiu:B1H56_00190, clb:Clo1100_2826, csci:HDCHBGLK_01732, rbar:AWN76_005350, snu:SPNA45_01674, salx:SALLE_v1c03860, cmiu:B1H56_02750, sphy:CHN51_08290, cmiu:B1H56_02385, gry:D7I44_08885, str:Sterm_3836, cmiu:B1H56_11565, cmiu:B1H56_12255, cmiu:B1H56_08820

Subsystem: Pentose phosphate pathway